Isoleucine, leucine, valine biosynthesis in Grimontia hollisae FDAARGOS 111

Genome GCF_001558255.2 (Gammaproteobacteria); 11 of 11 orthologous groups present.

- IlvA, Threonine deaminase (COG1171; EC 4.3.1.19): AL542_RS09875 (WP_005500741.1, 520 aa)
- IlvB, Acetolactate synthase large subunit (COG0028; EC 2.2.1.6): AL542_RS01520 (WP_005502681.1, 603 aa), AL542_RS09895 (WP_005500737.1, 548 aa), AL542_RS11895 (WP_040528637.1, 572 aa)
- IlvH, Acetolactate synthase small subunit (COG0440; EC 2.2.1.6): AL542_RS11900 (WP_005504039.1, 165 aa)
- IlvC, Ketol-acid reductoisomerase (COG0059; EC 1.1.1.86): AL542_RS09550 (WP_005501791.1, 494 aa)
- IlvD, Dihydroxyacid dehydratase (COG0129; EC 4.2.1.9): AL542_RS08895 (WP_005501521.1, 598 aa), AL542_RS09880 (WP_040527894.1, 613 aa)
- LeuA, Isopropylmalate synthase (COG0119; EC 2.3.3.13): AL542_RS05115 (WP_005506523.1, 355 aa), AL542_RS11865 (WP_005504048.1, 518 aa)
- LeuC, 3-isopropylmalate dehydratase large subunit (COG0065; EC 4.2.1.33): AL542_RS11855 (WP_005504051.1, 466 aa)
- LeuD, 3-isopropylmalate dehydratase small subunit (COG0066; EC 4.2.1.33): AL542_RS11850 (WP_005504052.1, 200 aa)
- IlvE, Branched-chain amino acid aminotransferase (COG0115; EC 2.6.1.42): AL542_RS03635 (WP_005505960.1, 269 aa), AL542_RS09885 (WP_005500739.1, 311 aa)
- AspB, Alanine aminotransferase (COG0436; EC 2.6.1.2): AL542_RS04800 (WP_005506422.1, 404 aa)
- TyrB, Aromatic amino acid transferase (COG1448; EC 2.6.1.57): AL542_RS01485 (WP_005502693.1, 394 aa), AL542_RS18160 (WP_005505822.1, 397 aa)
